Sulfoquinovose metabolism - Actinomyces urogenitalis
KEGG pathway auo00566
Organism: Actinomyces urogenitalis (Prokaryotes > Bacteria > Actinomycetota > Actinomyces)
Projected from a reference pathway through KEGG orthologs, so not all of it need apply to this organism.
Only part of this genome's gene assignments is listed here.

[Reactions]
6-Sulfo-beta-D-quinovose <=> 6-Deoxy-6-sulfo-D-fructose (R10765, EC 5.3.1.31). Catalysed by sulfoquinovose isomerase: R3I39_03135.
(2R)-3-Sulfolactate <=> 3-Sulfopyruvate. (2R)-3-Sulfolactate + NAD+ <=> 3-Sulfopyruvate + NADH + H+ (R07136, EC 1.1.1.37). Catalysed by malate dehydrogenase: R3I39_05510.
